# Redox homeostasis > controlled reactive oxygen generation > xanthine dehydrogenase

Organism: Durio zibethinus
Source: MapMan bin assignment (PLAZA 5.0)

Genes assigned to this bin (1):
- Duzib170G0402

Identifier: 10.1.2
Parent bin: Redox homeostasis > controlled reactive oxygen generation
